Propanoate degradation in Aeromonas hydrophila subsp. hydrophila ATCC 7966

Class: Organic acid metabolism. Proteins placed by automatic annotation (unreviewed entries).

Member: aconitate hydratase (EC 4.2.1.3); 2-methylcitrate dehydratase (EC 4.2.1.79). Genes: prpD (AHA_2267, A0KKI9)
  citrate = D-threo-isocitrate [RHEA:10336]
  (2S,3S)-2-methylcitrate = 2-methyl-cis-aconitate + H2O [RHEA:17725]
Member: aconitate hydratase (EC 4.2.1.3); 2-methylisocitrate dehydratase (EC 4.2.1.99). Genes: acnB (AHA_3856, A0KPU4)
  citrate = D-threo-isocitrate [RHEA:10336]
  (2S,3R)-3-hydroxybutane-1,2,3-tricarboxylate = 2-methyl-cis-aconitate + H2O [RHEA:17941]
Member: methylisocitrate lyase (EC 4.1.3.30). Genes: prpB (AHA_2265, A0KKI7)
  (2S,3R)-3-hydroxybutane-1,2,3-tricarboxylate = pyruvate + succinate [RHEA:16809]
